Glycosylphosphatidylinositol-anchor biosynthesis in Micromonospora sediminicola

Class: Glycolipid biosynthesis. Proteins placed by automatic annotation (unreviewed entries).

Other members. Genes: GA0070622_4694 (A0A1A9BEW6)
